Organism: Arthrobacter cupressi. Proteins placed by automatic annotation (unreviewed entries).

Member: glycerol-3-phosphate dehydrogenase [NAD(P)(+)] (EC 1.1.1.94); glycerol-3-phosphate dehydrogenase (NAD(+)) (EC 1.1.1.8). Genes: gpsA (SAMN05216555_11218, A0A1G8UJ87)
  sn-glycerol 3-phosphate + NAD(+) = dihydroxyacetone phosphate + NADH + H(+) [RHEA:11092]
  sn-glycerol 3-phosphate + NADP(+) = dihydroxyacetone phosphate + NADPH + H(+) [RHEA:11096]

Pathway: glycerophospholipid metabolism (membrane lipid metabolism) in Arthrobacter cupressi.
